One subsystem of phaeogem Schizocladia ischiensis, a genome-scale metabolic model of Schizocladia ischiensis: 3 reactions and 18 genes.

reaction | equation | compartment | EC | gene rule | PMID
acyl-CoA oxidase (octadecanoyl-CoA), peroxisomal | a 2,3,4-saturated fatty acyl CoA + dioxygen => a (2E)-2-enoyl-CoA + hydrogen peroxide | cytosol | - | (S_ischiensis_contig3_9068_1) or (S_ischiensis_contig23_7149_1) or (S_ischiensis_contig23_7150_1) or (S_ischiensis_contig7_18340_1) | -
enoyl-CoA hydratase | a (2E)-2-enoyl-CoA + H2O => a 2,3,4-saturated (3S)-3-hydroxyacyl-CoA | cytosol | - | (S_ischiensis_contig7_18396_1) or (S_ischiensis_contig19_4966_1) or (S_ischiensis_contig22_6702_1) or (S_ischiensis_contig14_3169_1) or (S_ischiensis_contig16_4060_1) or (S_ischiensis_contig69_17865_1) or (S_ischiensis_contig15_3821_1) or (S_ischiensis_contig32_10150_1) | -
3-hydroxyacyl-CoA dehydrogenase | a 2,3,4-saturated (3S)-3-hydroxyacyl-CoA + NAD+ => a 2,3,4-saturated 3-oxoacyl-CoA + NADH + H+ | cytosol | - | (S_ischiensis_contig14_3169_1) or (S_ischiensis_contig4_12035_1) or (S_ischiensis_contig19_4966_1) or (S_ischiensis_contig37_11347_1) or (S_ischiensis_contig39_11715_1) or (S_ischiensis_contig16_4060_1) or (S_ischiensis_contig15_3821_1) or (S_ischiensis_contig13_3012_1) or (S_ischiensis_contig15_3853_1) or (S_ischiensis_contig29_8847_1) | -

Genes: S_ischiensis_contig7_18396_1, S_ischiensis_contig19_4966_1, S_ischiensis_contig22_6702_1, S_ischiensis_contig14_3169_1, S_ischiensis_contig16_4060_1, S_ischiensis_contig69_17865_1, S_ischiensis_contig15_3821_1, S_ischiensis_contig32_10150_1, S_ischiensis_contig4_12035_1, S_ischiensis_contig37_11347_1, S_ischiensis_contig39_11715_1, S_ischiensis_contig13_3012_1, S_ischiensis_contig15_3853_1, S_ischiensis_contig29_8847_1, S_ischiensis_contig3_9068_1, S_ischiensis_contig23_7149_1, S_ischiensis_contig23_7150_1, S_ischiensis_contig7_18340_1

Subsystem: methyl ketone biosynthesis (engineered)